Organism: Micromonospora pisi. Proteins placed by automatic annotation (unreviewed entries).

Sub-pathway: pyridoxal 5'-phosphate from pyridoxine 5'-phosphate
Step 1 of 1: pyridoxal 5'-phosphate synthase (EC 1.4.3.5). Genes: pdxH (BDK92_4218, A0A495JP84)
  pyridoxine 5'-phosphate + O2 = pyridoxal 5'-phosphate + H2O2 [RHEA:15149]
  pyridoxamine 5'-phosphate + O2 + H2O = pyridoxal 5'-phosphate + H2O2 + NH4(+) [RHEA:15817]

Pathway: pyridoxal 5'-phosphate salvage (cofactor metabolism) in Micromonospora pisi.
